Organism: Homo sapiens
Evidence: text mining, prediction, high-throughput screens or automatic expansion of pathway diagrams; not curated as such by hand

Text-mined or predicted regulation:
1. Transcription factors without a cited paper, each regulates transcription of [this gene product]: CTCF, FOXA1, GATA3, HNF4A [PAZAR, DoRothEA confidence D]

Intercellular roles and location: intracellular

Target: ATP5F1EP2
Identifier: Q5VTU8
Protein name: ATP synthase subunit epsilon-like protein, mitochondrial